Pathway: Acarbose and validamycin biosynthesis - Aeromonas sanarellii
KEGG pathway asaa00525
Organism: Aeromonas sanarellii (Prokaryotes > Bacteria > other Gammaproteobacteria > Aeromonas)
Derived from the reference map by orthology, which does not show that the pathway is active here.
Class: Metabolism > Biosynthesis of other secondary metabolites

[Reactions]
D-Glucose 1-phosphate => dTDP-glucose. dTTP + D-Glucose 1-phosphate <=> Diphosphate + dTDP-glucose (R02328, EC 2.7.7.24). Catalysed by glucose-1-phosphate thymidylyltransferase: rfbA (KXJ75_15930).
dTDP-glucose => dTDP-4-oxo-6-deoxy-D-glucose. dTDP-glucose <=> dTDP-4-oxo-6-deoxy-D-glucose + H2O (R06513, EC 4.2.1.46). Catalysed by dTDP-glucose 4,6-dehydratase: rfbB (KXJ75_15940).
